Gluconeogenesis in Lacibacter luteus

Class: Carbohydrate biosynthesis. Proteins placed by automatic annotation (unreviewed entries).

Member: phosphoenolpyruvate carboxykinase (GTP) (EC 4.1.1.32). Genes: pckG (ESA94_11485, A0A4Q1CHJ9)
  oxaloacetate + GTP = phosphoenolpyruvate + GDP + CO2 [RHEA:10388]
Member: glucose-6-phosphate isomerase (EC 5.3.1.9). Genes: pgi (ESA94_15570, A0A4V1M790)
  alpha-D-glucose 6-phosphate = beta-D-fructose 6-phosphate [RHEA:11816]
Member: triose-phosphate isomerase (EC 5.3.1.1). Genes: tpiA (ESA94_02130, A0A4Q1CM82)
  D-glyceraldehyde 3-phosphate = dihydroxyacetone phosphate [RHEA:18585]
Member: phosphoenolpyruvate carboxykinase (ATP) (EC 4.1.1.49). Genes: pckA (ESA94_17030, A0A4Q1CES6)
  oxaloacetate + ATP = phosphoenolpyruvate + ADP + CO2 [RHEA:18617]
